Organism: Marchantia polymorpha
Source: MapMan bin assignment (MapMan store resource 538)

Genes assigned to this bin (1):
- mapoly0091s0022

MapMan bin: RNA biosynthesis > DNA-dependent RNA polymerase complexes > RNA polymerase III complex > subunit NRPC3
Identifier: 15.1.3.3
Parent bin: RNA biosynthesis > DNA-dependent RNA polymerase complexes > RNA polymerase III complex
